Cationic antimicrobial peptide (CAMP) resistance - Sulfitobacter donghicola
KEGG pathway sdo01503
Organism: Sulfitobacter donghicola (Prokaryotes > Bacteria > Alphaproteobacteria > Sulfitobacter)
Projected from a reference pathway through KEGG orthologs, so not all of it need apply to this organism.
Class: Human Diseases > Drug resistance: antimicrobial

Interactions and regulation (reference wiring, genes placed by orthology)
  Key: -> activation, -| inhibition, => induced expression, =| repressed expression, --- binding, -+- dissociation, ..> indirect effect, -/- lost interaction, ... state change.
  Polymyxin B (INN) -> SD1155_06065 [graS]
  SD1155_06065 [graS] -> SD1155_06060 [graR]
  SD1155_06060 [graR] => dltA; dltB; SD1155_07020 [dltC]; dltD; SD1155_08955 [mprF]; SD1155_06070 [vraF]; SD1155_06075 [vraG]
  dltD --- dltB
  SD1155_03045 [aur] -| LL-37
  SD1155_06075 [vraG] --- SD1155_06070 [vraF]
  SD1155_07020 [dltC] --- D-Alanine

Genes
  SD1155_10220: cell wall amidase [K01448; EC 3.5.1.28]
  SD1155_10665: PDZ domain-containing protein [K04771; EC 3.4.21.107]
  SD1155_07430: PDZ domain-containing protein [K04771; EC 3.4.21.107]
  SD1155_06065: sensor histidine kinase [K19077; EC 2.7.13.3]
  SD1155_06060: DNA-binding response regulator [K19078]
  dltA (SD1155_07010): D-alanine--poly(phosphoribitol) ligase subunit 1 [K03367; EC 6.1.1.13]
  dltB (SD1155_07015): D-alanyl-lipoteichoic acid biosynthesis protein DltB [K03739]
  SD1155_07020: D-alanine--poly(phosphoribitol) ligase subunit 2 [K14188; EC 6.1.1.13]
  dltD (SD1155_07025): D-alanyl-lipoteichoic acid biosynthesis protein DltD [K03740]
  SD1155_08955: phosphatidylglycerol lysyltransferase [K14205; EC 2.3.2.3]
  SD1155_06070: bacitracin ABC transporter ATP-binding protein [K19079]
  SD1155_06075: ABC transporter permease [K19080]
  SD1155_03045: peptidase M4 family protein [K01401; EC 3.4.24.29]

Modules complete in this genome
  Cationic antimicrobial peptide (CAMP) resistance, dltABCD operon (M00725)
  Cationic antimicrobial peptide (CAMP) resistance, lysyl-phosphatidylglycerol (L-PG) synthase MprF (M00726)
  Cationic antimicrobial peptide (CAMP) resistance, VraFG transporter (M00730)
